Organism: Prevotella nigrescens CC14M. Proteins placed by automatic annotation (unreviewed entries).

Sub-pathway: carbamoyl phosphate from bicarbonate
Step 1 of 1: carbamoyl-phosphate synthase (glutamine-hydrolyzing) (EC 6.3.5.5). Genes: carA (HMPREF1173_00230, V8CQT8)
  hydrogencarbonate + L-glutamine + 2 ATP + H2O = carbamoyl phosphate + L-glutamate + 2 ADP + phosphate + 2 H(+) [RHEA:18633]
  L-glutamine + H2O = L-glutamate + NH4(+) [RHEA:15889]

Not placed at a step:
Other members. Genes: argR (HMPREF1173_01435, V8CP54)

Pathway: L-arginine biosynthesis (amino-acid biosynthesis) in Prevotella nigrescens CC14M.
